Organism: Lactococcus hircilactis. Proteins placed by automatic annotation (unreviewed entries).

Sub-pathway: L-leucine from 3-methyl-2-oxobutanoate
Step 1 of 4: 2-isopropylmalate synthase (EC 2.3.3.13). Genes: leuA (GHI93_02385, A0A7X2D005)
  3-methyl-2-oxobutanoate + acetyl-CoA + H2O = (2S)-2-isopropylmalate + CoA + H(+) [RHEA:21524]
Step 2 of 4: 3-isopropylmalate dehydratase (EC 4.2.1.33). Genes: leuC (GHI93_02370, A0A7X1Z6V8), leuD (GHI93_02365, A0A7X1Z7P0)
  (2R,3S)-3-isopropylmalate = (2S)-2-isopropylmalate [RHEA:32287]
Step 3 of 4: 3-isopropylmalate dehydrogenase (EC 1.1.1.85). Genes: leuB (GHI93_02375, A0A7X2D002)
  (2R,3S)-3-isopropylmalate + NAD(+) = 4-methyl-2-oxopentanoate + CO2 + NADH [RHEA:32271]
Step 4 of 4: branched-chain-amino-acid transaminase (EC 2.6.1.42). Genes: GHI93_00890 (A0A7X1Z855)
  L-valine + 2-oxoglutarate = 3-methyl-2-oxobutanoate + L-glutamate [RHEA:24813]
  L-leucine + 2-oxoglutarate = 4-methyl-2-oxopentanoate + L-glutamate [RHEA:18321]
  L-isoleucine + 2-oxoglutarate = (S)-3-methyl-2-oxopentanoate + L-glutamate [RHEA:24801]

Pathway: L-leucine biosynthesis (amino-acid biosynthesis) in Lactococcus hircilactis.
